Pathway: Protein export - Acidiferrobacter sp. SPIII_3
KEGG pathway acii03060
Organism: Acidiferrobacter sp. SPIII_3 (Prokaryotes > Bacteria > other Gammaproteobacteria > Acidiferrobacter)
Genes are placed on KEGG's reference pathway by orthology. The organism may not use every step.
Class: Genetic Information Processing > Folding, sorting and degradation

## Genes
C4901_14025: preprotein translocase subunit SecY [K03076]
C4901_14190: preprotein translocase subunit SecE [K03073]
C4901_04545: preprotein translocase subunit SecG [K03075]
secD (C4901_11375): protein translocase subunit SecD [K03072]
C4901_11370: protein translocase subunit SecF [K03074]
yajC (C4901_11380): preprotein translocase subunit YajC [K03210]
C4901_17115: membrane protein insertase YidC [K03217]
C4901_03450: preprotein translocase subunit SecA [K03070; EC 7.4.2.8]
secB (C4901_00850): protein-export chaperone SecB [K03071]
C4901_10900: signal recognition particle protein [K03106; EC 3.6.5.4]
C4901_01900: signal recognition particle-docking protein FtsY [K03110]
arsA (C4901_08920): arsenical pump-driving ATPase [K01551; EC 7.3.2.7, 7.3.-.-]
C4901_03185: twin-arginine translocase subunit TatA [K03116]
C4901_03190: hypothetical protein [K03117]
tatC (C4901_03195): twin-arginine translocase subunit TatC [K03118]
lepB (C4901_07090): signal peptidase I [K03100; EC 3.4.21.89]
lspA (C4901_05165): signal peptidase II [K03101; EC 3.4.23.36]
